Taurine and hypotaurine metabolism - Empedobacter brevis
KEGG pathway ebv00430
Organism: Empedobacter brevis (Prokaryotes > Bacteria > Bacteroidota > Empedobacter)
Derived from the reference map by orthology, which does not show that the pathway is active here.
Class: Metabolism > Metabolism of other amino acids

Reactions:
* Taurine => 5-L-Glutamyl-taurine. (5-L-Glutamyl)-peptide + Taurine <=> Peptide + 5-L-Glutamyl-taurine (R01687, EC 2.3.2.2). Catalysed by gamma-glutamyltranspeptidase / glutathione hydrolase: ggt (F0358_06610).
* L-Alanine <=> Pyruvate. L-Alanine + NAD+ + H2O <=> Pyruvate + Ammonia + NADH + H+ (R00396, EC 1.4.1.1). Catalysed by alanine dehydrogenase: F0358_11505.
